superpathway of plastoquinol biosynthesis

Organism: Hordeum vulgare subsp. vulgare
Source: BarleyCyc enzyme list, placed on PMN pathways by enzyme name (computationally predicted pathway/genome database)

Identifier: PWY-5864
Synonyms: superpathway of plastoquinone biosynthesis
Pathway class: Plastoquinol Biosynthesis
Sub-pathways: 4-hydroxyphenylpyruvate biosynthesis; nonaprenyl diphosphate biosynthesis I; plastoquinol-9 biosynthesis I
Linked pathways: L-tyrosine -> L-tyrosine Biosynthesis; geranyl diphosphate -> geranyl diphosphate biosynthesis; (2E,6E)-farnesyl diphosphate -> trans, trans-farnesyl diphosphate biosynthesis; chorismate -> chorismate biosynthesis I
Evidence in the reference record: computational

Summary (from the reference record of this pathway):
Plastoquinone, like ubiquinone, is a benzoquinone electron carrier. Plastoquinone is a member of the photosynthetic electron transport chain and is also a cofactor involved in the desaturation of phytoene in the synthesis of carotenoid, a photosynthetic pigment. It is found in higher plants, cyanobacteria and red, brown and green algae. Plastoquinone was isolated originally in in 1946 from alfalfa, but wasn't identified at the time. It was rediscovered in 1959 and its structure described in the same year (see [PMID 7022156]). The committed step in plastoquinone biosynthesis is condensation of homogentisate (providing the aromatic head) and solanesyl pyrophosphate (providing the hydrophobic prenyl tail). An analogous reaction is found in the pathway for vitamin E biosynthesis. There is some indication that the pathway for plastoquinone biosynthesis in cyanobacteria may be different than that of plants. Inactivation of the cyanobacterial 4-hydroxyphenylpyruvate dioxygenase, which catalyzes the conversion of p-hydroxyphenylpyruvate to homogentisate, while abolishing tocopherol biosynthesis, had no effect on the synthesis of plastoquinone [PMID 12123828]. This finding suggests that plastoquinone may be synthesized in cyanobacteria by a different pathway. However, such an alternative pathway has not been described.

Reaction steps:
[4-hydroxyphenylpyruvate biosynthesis]
1. L-tyrosine + 2-oxoglutarate <=> 3-(4-hydroxyphenyl)pyruvate + L-glutamate (EC 2.6.1.1, 2.6.1.57, 2.6.1.5, 2.6.1.27; TYROSINE-AMINOTRANSFERASE-RXN)
   enzyme: tyrosine aminotransferase, encoded by HORVU.MOREX.r3.3HG0240080
[nonaprenyl diphosphate biosynthesis I]
2. geranyl diphosphate + 7 3-methylbut-3-en-1-yl diphosphate => all-trans-nonaprenyl diphosphate + 7 diphosphate (EC 2.5.1.84; TRANS-OCTAPRENYLTRANSTRANSFERASE-RXN)
   enzyme: solanesyl diphosphate synthase, encoded by HORVU.MOREX.r3.7HG0735250, HORVU.MOREX.r3.1HG0092200
[plastoquinol-9 biosynthesis I]
3. 3-(4-hydroxyphenyl)pyruvate + dioxygen => CO2 + homogentisate (EC 1.13.11.27; 4-HYDROXYPHENYLPYRUVATE-DIOXYGENASE-RXN)
   enzyme: 4-hydroxyphenylpyruvate dioxygenase, encoded by HORVU.MOREX.r3.6HG0567270
4. all-trans-nonaprenyl diphosphate + homogentisate + H+ => 2-methyl-6-all-trans-nonaprenyl-1,4-benzoquinol + CO2 + diphosphate (EC 2.5.1.117; RXN-2761)
   enzyme: homogentisate solanyltransferase, encoded by HORVU.MOREX.r3.2HG0124070, HORVU.MOREX.r3.7HG0745460, HORVU.MOREX.r3.7HG0745470, HORVU.MOREX.r3.1HG0080260, HORVU.MOREX.r3.6HG0593040
5. S-adenosyl-L-methionine + 2-methyl-6-all-trans-nonaprenyl-1,4-benzoquinol => plastoquinol-9 + S-adenosyl-L-homocysteine + H+ (EC 2.1.1.295; RXN-2762)
   enzyme: 2-methyl-6-solanyl-1,4-benzoquinone methyltransferase, encoded by HORVU.MOREX.r3.3HG0326950, HORVU.MOREX.r3.4HG0332840, HORVU.MOREX.r3.5HG0427400, HORVU.MOREX.r3.6HG0598740

Genes (13): HORVU.MOREX.r3.3HG0240080, HORVU.MOREX.r3.7HG0735250, HORVU.MOREX.r3.1HG0092200, HORVU.MOREX.r3.6HG0567270, HORVU.MOREX.r3.2HG0124070, HORVU.MOREX.r3.7HG0745460, HORVU.MOREX.r3.7HG0745470, HORVU.MOREX.r3.1HG0080260, HORVU.MOREX.r3.6HG0593040, HORVU.MOREX.r3.3HG0326950, HORVU.MOREX.r3.4HG0332840, HORVU.MOREX.r3.5HG0427400, HORVU.MOREX.r3.6HG0598740
